Organism: Setaria italica
Source: MapMan bin assignment (PLAZA 5.0)

Serine decarboxylase (1):
Seita.1G186500

Kinase (1):
Seita.2G217100

CTP:phosphorylethanolamine cytidylyltransferase (3):
Seita.7G305300, Seita.6G021900, Seita.8G009400

Aminoalcohol phosphotransferase (2):
Seita.4G086600, Seita.1G110800

MapMan bin: Lipid metabolism > glycerolipid biosynthesis > phosphatidylethanolamine > CDP-ethanolamine pathway
Identifier: 5.2.4.1
Parent bin: Lipid metabolism > glycerolipid biosynthesis > phosphatidylethanolamine
Child terms with annotated genes: Lipid metabolism > glycerolipid biosynthesis > phosphatidylethanolamine > CDP-ethanolamine pathway > serine decarboxylase (1); Lipid metabolism > glycerolipid biosynthesis > phosphatidylethanolamine > CDP-ethanolamine pathway > ethanolamine kinase (1); Lipid metabolism > glycerolipid biosynthesis > phosphatidylethanolamine > CDP-ethanolamine pathway > CTP:phosphorylethanolamine cytidylyltransferase (3); Lipid metabolism > glycerolipid biosynthesis > phosphatidylethanolamine > CDP-ethanolamine pathway > aminoalcohol phosphotransferase (2)
